Organism: Mus musculus (translated from human by orthology)
Evidence: text mining, prediction, high-throughput screens or automatic expansion of pathway diagrams; not curated as such by hand

Text-mined or predicted regulation:
Bsg (Basigin) acts on [this gene product] [REACH; PMID 20538003]
Ccnb1 (G2/mitotic-specific cyclin-B1) acts on [this gene product] [REACH; PMID 25545367]
Cd28 (T-cell-specific surface glycoprotein CD28) acts on [this gene product] [REACH; PMID 25151490]
Cdk1 (Cyclin-dependent kinase 1) acts on [this gene product] [REACH, RLIMS-P; PMID 25545367]
Egf (Pro-epidermal growth factor) acts on [this gene product] [BEL-Large-Corpus; PMID 17081983]
Il1b (Interleukin-1 beta) acts on [this gene product] [REACH; PMID 22545125]
Ins1 (Insulin-1) acts on [this gene product] [Sparser; PMID 16601071]
Ins2 (Insulin-2) acts on [this gene product] [Sparser; PMID 16601071]
Map2k2 (Dual specificity mitogen-activated protein kinase kinase 2) acts on [this gene product] [BEL-Large-Corpus; PMID 16601071]
Map3k5 (Mitogen-activated protein kinase kinase kinase 5) acts on [this gene product] [BEL-Large-Corpus; PMID 11713276]
Prkg1 (cGMP-dependent protein kinase 1) acts on [this gene product] [NetworKIN; PMID 17570479]
[this gene product] ([this gene product]) induces transcription of [this gene product] [ExTRI, RegNetwork, TRED, DoRothEA confidence D; PMID 12663670, 16888805, 18083832, 1829805, 20562914, 22275354, 23800081, 9819389]
Atf4 (Cyclic AMP-dependent transcription factor ATF-4) induces transcription of [this gene product] [ExTRI; PMID 17267404]
Jdp2 (Jun dimerization protein 2) induces transcription of [this gene product] [ExTRI; PMID 12903123]
Jun (Transcription factor Jun) induces transcription of [this gene product] [ExTRI; PMID 9819389]
Transcription factors without a cited paper, each regulates transcription of [this gene product]: Brca1, Tcf4, Zbtb33 [ENCODE-proximal]; Cebpa, Ctcf, Ets1, Fos, Foxa1, Hnf4a, Mitf, Spi1, Tfap2c, Znf263 [PAZAR, DoRothEA confidence D]
Phosphorylation at Ser44 by Prkg1 [KEA; PMID 17570479]
Phosphorylation at Thr51 by Mapk12 [NCI-PID, Sparser; PMID 11238375, 9029150]; Vrk1 [RLIMS-P, Sparser; PMID 15105425]; Rb1 [NCI-PID; PMID 11566021]; Egf [BEL-Large-Corpus; PMID 17081983]; Map3k5 [BEL-Large-Corpus; PMID 11713276]; Ccnb1 [REACH; PMID 25545367]; Jun [REACH; PMID 25545367]; [this gene product] [REACH; PMID 25545367]; Cdk1 [REACH, RLIMS-P; PMID 25545367]; Bsg [REACH; PMID 20538003]
Phosphorylation at Thr53 by Vrk1 [REACH, Sparser; PMID 15105425]; Rb1 [NCI-PID; PMID 11566021]; Egf [BEL-Large-Corpus; PMID 17081983]; Ccnb1 [REACH; PMID 25545367]; Jun [REACH; PMID 25545367]; [this gene product] [REACH; PMID 25545367]; Cdk1 [REACH; PMID 25545367]; Bsg [REACH; PMID 20538003]; Map2k2 [BEL-Large-Corpus; PMID 16601071]; Cd28 [REACH; PMID 25151490]; Rps6ka5 [REACH; PMID 15192015]; Il1b [REACH; PMID 22545125]; Ins1 [Sparser; PMID 16601071]; Ins2 [Sparser; PMID 16601071]
Phosphorylation at Ser72 by Mapk12 [Sparser; PMID 9029150]
Phosphorylation at Thr73 by Rb1 [NCI-PID; PMID 11566021]; Egf [BEL-Large-Corpus; PMID 17081983]; Ccnb1 [REACH; PMID 25545367]; Jun [REACH; PMID 25545367]; [this gene product] [REACH; PMID 25545367]; Cdk1 [REACH; PMID 25545367]; Bsg [REACH; PMID 20538003]; Map2k2 [BEL-Large-Corpus; PMID 16601071]; Cd28 [REACH; PMID 25151490]; Rps6ka5 [REACH; PMID 15192015]; Il1b [REACH; PMID 22545125]; Ins1 [Sparser; PMID 16601071]; Ins2 [Sparser; PMID 16601071]
Phosphorylation at Ser94 by Mapk14 [KEA, PhosphoNetworks; PMID 17570479]; Egf [BEL-Large-Corpus; PMID 17081983]; Mapk8 [PhosphoNetworks]
Phosphorylation at Thr98 by Mapk8 [PhosphoNetworks]; Mapk14 [PhosphoNetworks]; Vrk1 [PhosphoNetworks]

Target: Atf2
Identifier: P16951
Protein name: Cyclic AMP-dependent transcription factor ATF-2